# Fanconi anemia pathway - Cavia porcellus (domestic guinea pig)
KEGG pathway cpoc03460
Organism: Cavia porcellus (domestic guinea pig) (Eukaryotes > Animals > Mammals > Rodents)
The steps and any description are KEGG's general ones. This genome's genes are matched to them by orthology.
Class: Genetic Information Processing > Replication and repair

The Fanconi anemia pathway is required for the efficient repair of damaged DNA, especially interstrand cross-links (ICLs). DNA ICL is directly recognized by FANCM and associated proteins, that recruit the FA core complex. The FA core complex monoubiquitinates FANCD2 and FANCI. The monoubiquitinated FANCD2/FANCI becomes an active form and interacts with a series of DNA repair proteins and facilitates downstream repair pathways. Fanconi anemia is caused by mutations in one of at least 13 FA genes and is characterized by congenital growth abnormalities, bone marrow failure and cancer predisposition.

Interactions and regulation (reference wiring, genes placed by orthology):
- The complex of 100725412 [ATRIP] + Atr phosphorylates Fancm, Fanca, Fancg and Fanci.
- Fancm binds Faap24 and Cenps/Cenpx.
- Faap24 binds Telo2.
- Telo2 activates Atr.
- Atr phosphorylates Brca1.
- The complex of Usp1 + Wdr48 inhibits Fancl.
- The complex of Fancm + Fancg + Fancl + Faap100 + Fanca + Fancb + Ube2t + Cenps/Cenpx + Fancc + Faap24 + Hes1 + Fance + Fancf ubiquitinates Fanci and Fancd2.
- Fancd2 activates Brca2 and Fan1.
- Brca2 activates Rad51.
- Fan1 activates the complex of Mlh1 + Pms2.
- The complex of Blm + Rmi1 + Rmi2 + Top3a/Top3b binds Fancm and Rpa1/Rpa2/Rpa3.
- Brip1 binds the complex of Palb2 + Brca2.
- Brip1 activates the complex of Mlh1 + Pms2.
- The complex of Palb2 + Brca2 activates Rad51c.

Genes:
- Rev3l (101787733): LOW QUALITY PROTEIN: DNA polymerase zeta catalytic subunit [K02350; EC 2.7.7.7]
- Top3a (100733021): DNA topoisomerase 3-alpha isoform X1 [K03165; EC 5.6.2.1]
- Top3b (100734860): DNA topoisomerase 3-beta-1 [K03165; EC 5.6.2.1]
- Polh (100732400): DNA polymerase eta [K03509; EC 2.7.7.7]
- Poli (100734922): DNA polymerase iota isoform X1 [K03510; EC 2.7.7.7]
- Polk (100726233): DNA polymerase kappa [K03511; EC 2.7.7.7]
- Rev1 (100725580): DNA repair protein REV1 isoform X1 [K03515; EC 2.7.7.-]
- Rad51 (100716391): DNA repair protein RAD51 homolog 1 isoform X1 [K04482]
- Hes1 (100734567): transcription factor HES-1 [K06054]
- Atr (100732693): serine/threonine-protein kinase ATR [K06640; EC 2.7.11.1]
- Rpa1 (100716820): replication protein A 70 kDa DNA-binding subunit [K07466]
- Mlh1 (100717848): DNA mismatch repair protein Mlh1 isoform X2 [K08734]
- Brca2 (100713136): breast cancer type 2 susceptibility protein [K08775]
- Mus81 (100732562): crossover junction endonuclease MUS81 isoform X1 [K08991; EC 3.1.22.-]
- Slx4 (100718161): structure-specific endonuclease subunit SLX4 isoform X2 [K10484]
- Brca1 (100722339): breast cancer type 1 susceptibility protein isoform X2 [K10605; EC 2.3.2.27]
- Fancl (100720230): E3 ubiquitin-protein ligase FANCL isoform X1 [K10606; EC 2.3.2.27]
- Rpa2 (100721250): replication protein A 32 kDa subunit [K10739]
- Rpa3 (100715065): replication protein A 14 kDa subunit [K10740]
- Ercc4 (100731330): DNA repair endonuclease XPF [K10848; EC 3.1.-.-]
- Ercc1 (100734416): DNA excision repair protein ERCC-1 isoform X1 [K10849]
- Pms2 (100726203): mismatch repair endonuclease PMS2 [K10858]
- Rad51c (100727310): DNA repair protein RAD51 homolog 3 [K10870]
- Eme1 (100732469): crossover junction endonuclease EME1 isoform X4 [K10882; EC 3.1.22.-]
- Eme2 (100729300): probable crossover junction endonuclease EME2 isoform X1 [K10883]
- Fanca (100732330): Fanconi anemia group A protein isoform X1 [K10888]
- Fancb (100714814): Fanconi anemia group B protein [K10889]
- Fancc (100728880): Fanconi anemia group C protein [K10890]
- Fancd2 (100729511): Fanconi anemia group D2 protein isoform X1 [K10891]
- Fance (100731486): Fanconi anemia group E protein isoform X1 [K10892]
- Fancf (100728032): LOW QUALITY PROTEIN: Fanconi anemia group F protein [K10893]
- Fancg (100726393): Fanconi anemia group G protein [K10894]
- Fanci (100731127): Fanconi anemia group I protein [K10895]
- Fancm (100715324): LOW QUALITY PROTEIN: Fanconi anemia group M protein [K10896]
- Palb2 (100721467): partner and localizer of BRCA2 isoform X1 [K10897]
- Faap24 (100724279): Fanconi anemia core complex-associated protein 24 isoform X2 [K10898]
- Blm (100732874): Bloom syndrome protein isoform X1 [K10901; EC 5.6.2.4]
- 100725412: ATR-interacting protein isoform X2 [K10905]
- Rmi1 (100724405): recQ-mediated genome instability protein 1 [K10990]
- Faap100 (100732264): Fanconi anemia core complex-associated protein 100 isoform X1 [K10993]
- Telo2 (100728749): telomere length regulation protein TEL2 homolog isoform X1 [K11137]
- Cenps (100727121): centromere protein S [K11511]
- Usp1 (100722039): ubiquitin carboxyl-terminal hydrolase 1 [K11832; EC 3.4.19.12]
- Ube2t (100730758): ubiquitin-conjugating enzyme E2 T isoform X1 [K13960; EC 2.3.2.23]
- Slx1a (100729022): structure-specific endonuclease subunit SLX1 isoform X1 [K15078; EC 3.6.1.-]
- Cenpx (100715209): centromere protein X isoform X2 [K15360]
- Wdr48 (100734781): WD repeat-containing protein 48 isoform X2 [K15361]
- Brip1 (100729812): LOW QUALITY PROTEIN: Fanconi anemia group J protein [K15362; EC 5.6.2.3]
- Fan1 (100716193): LOW QUALITY PROTEIN: fanconi-associated nuclease 1 [K15363; EC 3.1.21.-, 3.1.4.1]
- Rmi2 (100729210): recQ-mediated genome instability protein 2 [K15365]
- Poln (100731110): DNA polymerase nu isoform X1 [K16618; EC 2.7.7.7]
